Target: Cdh10
Organism: Mus musculus (translated from human by orthology)
Evidence: text mining, prediction, high-throughput screens or automatic expansion of pathway diagrams; not curated as such by hand
Identifier: P70408
Protein name: Cadherin-10

Text-mined or predicted regulation:
- Transcription factors without a cited paper, each regulates transcription of Cdh10: Cebpa, Ctcf, Foxa1, Gata3, Mitf, Prdm14, Runx1, Stat1, Tfap2c [PAZAR, DoRothEA confidence D]; Hnf4a [JASPAR, PAZAR, DoRothEA confidence C]; Pou2f1 [ReMap, DoRothEA confidence D]; Zzz3 [ENCODE-proximal]